(S)-allantoin degradation in Sarcophilus harrisii

Class: Nitrogen metabolism. Proteins placed by automatic annotation (unreviewed entries).

Sub-pathway: allantoate from (S)-allantoin
Step 1 of 1: allantoinase (EC 3.5.2.5). Genes: LOC100925002 (G3W519)
  (S)-allantoin + H2O = allantoate + H(+) [RHEA:17029]
